Pathway: Circadian rhythm - fly - Phocoena phocoena (harbor porpoise)
KEGG pathway pphc04711
Organism: Phocoena phocoena (harbor porpoise) (Eukaryotes > Animals > Mammals > Artiodactyla)
Projected from a reference pathway through KEGG orthologs, so not all of it need apply to this organism.
Only part of this genome's gene assignments is listed here.
Class: Organismal Systems > Environmental adaptation

Circadian rhythm is an internal biological clock, which enables to sustain an approximately 24-hour rhythm in the absence of environmental cues. In the fruit fly Drosophila melanogaster, seven genes that contribute to the central clock function are known: period (per), timeless (tim), Clock (Clk), cycle (cyc), vrille (vri), double-time (dbt), and shaggy (sgg). The core of the circadian clock consists of molecular feedback loops where per and tim gene products (PER and TIM proteins) eventually turn off their own transcription. The CLK/CYC heterodimer activates transcription of per and tim genes, while the PER and TIM repressor proteins accumulate in the cytoplasm. After nuclear entry of PER and TIM, transcription is inhibited by direct binding of the PER/TIM heterodimer to the CLK/CYC heterodimer. This shutoff lasts until the PER and TIM proteins are degraded allowing a new round of transcription to occur.

Interactions and regulation (reference wiring, genes placed by orthology):
- CSNK1E phosphorylates PER2.
- PER2 activates the complex of CSNK1E + PER2.
- The complex of CSNK1E + PER2 changes state to the complex of CSNK1E + PER2.
- The complex of CSNK1E + PER2 changes state to the complex of CSNK1E + PER2.
- The complex of CSNK1E + PER2 inhibits the complex of BMAL1 + CLOCK.
- The complex of BMAL1 + CLOCK induces expression of PER2 and HLF.
- HLF induces expression of CLOCK and BMAL1.
- The complex of LSM12 + ATXN2/ATXN2L indirectly activates PER2.

Genes:
- CLOCK (136123895): circadian locomoter output cycles kaput protein [K02223; EC 2.3.1.48]
- BMAL1 (136126570): aryl hydrocarbon receptor nuclear translocator-like protein 1 [K02296]
- PER2 (136125687): period circadian protein 2 [K02633]
- GSK3B (136122492): glycogen synthase kinase 3 beta [K03083; EC 2.7.11.26]
- CSNK1E (136130967): casein kinase 1, epsilon [K08960; EC 2.7.11.1]
- HLF (136138477): hepatic leukemia factor [K09057]
- ATXN2 (136132441): ataxin-2 [K23625]
- ATXN2L (136134420): ataxin-2 [K23625]
- LSM12 (136138752): protein LSM12 [K23643]
